Dyadobacter chenwenxiniae LJ419
===============================

Carbohydrate-active enzymes of this genome, by CAZy family (locus or protein name [GenBank protein]).
Taxonomy ID: 2906456
Lineage: cellular organisms; Bacteria; Pseudomonadati; FCB group; Bacteroidota/Chlorobiota group; Bacteroidota; Cytophagia; Cytophagales; Spirosomataceae; Dyadobacter
Glycoside Hydrolases (GH) in 109 proteins; GlycosylTransferases (GT) in 106 proteins; Polysaccharide Lyases (PL) in 3 proteins; Carbohydrate Esterases (CE) in 12 proteins; Carbohydrate-Binding Modules (CBM) in 25 proteins

GH1
  MUK70_09015 [UON85121.1]
  MUK70_17405 [UON80843.1]
GH2
  MUK70_21865 [UON81706.1]
  MUK70_13420 [UON85979.1]
  MUK70_29965 [UON83226.1]
  MUK70_02440 [UON83853.1]
GH3
  MUK70_21345 [UON81606.1]
  MUK70_29430 [UON83125.1]
GH5
  MUK70_18325 [UON81023.1]
  MUK70_02600 [UON83884.1]
GH9
  MUK70_13780 [UON86048.1]
  MUK70_13205 [UON85940.1]
GH10
  MUK70_05260 [UON86340.1]
GH13
  MUK70_02780 [UON83919.1]
  MUK70_29195 [UON83081.1]
  MUK70_12285 [UON85760.1]
  MUK70_01985 (TreS) [UON86452.1]
  MUK70_01990 [UON83769.1]
  MUK70_19630 [UON81274.1]
  MUK70_05800 [UON84500.1]
  MUK70_12995 [UON85898.1]
GH13+GH77
  MUK70_02000 (TreY) [UON83771.1]
GH15
  MUK70_21070 [UON81553.1]
GH16
  MUK70_17095 [UON80784.1]
  MUK70_18510 [UON81058.1]
GH18
  MUK70_02520 [UON83868.1]
  MUK70_18045 [UON80970.1]
  MUK70_27460 [UON82747.1]
GH20
  MUK70_20510 [UON81445.1]
GH23
  MUK70_27610 [UON82776.1]
GH23+CBM50+CBM50
  MUK70_19810 [UON81309.1]
GH23+CBM50+CBM50+CBM50+CBM50
  MUK70_28460 [UON82939.1]
GH25
  MUK70_29850 [UON83204.1]
GH26
  MUK70_03925 [UON84140.1]
GH26+GH26
  MUK70_10310 [UON85378.1]
GH28
  MUK70_09880 [UON85294.1]
  MUK70_06385 [UON84614.1]
GH29
  MUK70_30055 [UON83243.1]
  MUK70_09710 [UON85260.1]
  MUK70_30040 [UON83240.1]
GH30
  MUK70_09850 [UON85288.1]
GH31
  MUK70_14660 [UON86215.1]
  MUK70_27575 [UON82769.1]
  MUK70_28775 [UON82999.1]
GH32
  MUK70_04605 [UON84274.1]
GH33
  MUK70_09770 [UON85272.1]
  MUK70_20575 [UON81457.1]
  MUK70_28630 [UON82972.1]
GH36
  MUK70_04955 [UON84338.1]
GH37
  MUK70_29630 (TreA) [UON83161.1]
GH39
  MUK70_12450 [UON85793.1]
GH43
  MUK70_18330 [UON81024.1]
  MUK70_26470 [UON86421.1]
  MUK70_10160 [UON85349.1]
  MUK70_05750 [UON84490.1]
  MUK70_05230 [UON84392.1]
  MUK70_08550 (fragment) [UON85033.1]
  MUK70_02175 [UON83806.1]
GH43+CBM91
  MUK70_27810 [UON82816.1]
  MUK70_05240 [UON84394.1]
GH43+CBMnc
  MUK70_10155 [UON85348.1]
GH44
  MUK70_14125 (fragment) [UON86112.1]
GH65
  MUK70_29205 [UON83083.1]
GH67
  MUK70_05270 [UON84399.1]
GH74+CBM3+CBM3
  MUK70_14395 (fragment) [UON86162.1]
GH78
  MUK70_11015 [UON85516.1]
GH88
  MUK70_17995 [UON80960.1]
GH89
  MUK70_03830 [UON84121.1]
GH92
  MUK70_17740 [UON80909.1]
  MUK70_05775 [UON84495.1]
GH95
  MUK70_04945 [UON84336.1]
  MUK70_05235 [UON84393.1]
  MUK70_09750 [UON85268.1]
  MUK70_07570 [UON84840.1]
GH105
  MUK70_28745 [UON86433.1]
GH106
  MUK70_25135 [UON82316.1]
GH108
  MUK70_11775 [UON85659.1]
GH109
  MUK70_08640 [UON85049.1]
  MUK70_25285 [UON82342.1]
GH125
  MUK70_20645 [UON81471.1]
GH127
  MUK70_10030 [UON86355.1]
  MUK70_09725 [UON85263.1]
  MUK70_17625 [UON80886.1]
GH130
  MUK70_27025 [UON82662.1]
GH138
  MUK70_09705 [UON85259.1]
GH139
  MUK70_09755 [UON85269.1]
GH140
  MUK70_16215 [UON80617.1]
  MUK70_09500 [UON85218.1]
GH141
  MUK70_00755 [UON83532.1]
GH142
  MUK70_09775 [UON85273.1]
GH143
  MUK70_09730 [UON85264.1]
GH144
  MUK70_19865 [UON81318.1]
GH158
  MUK70_10300 [UON85376.1]
GH171
  MUK70_01260 [UON83632.1]
  MUK70_17690 [UON80899.1]
GH177
  MUK70_22245 [UON81778.1]
  MUK70_28580 [UON82962.1]
GH195
  MUK70_07890 [UON84903.1]
  MUK70_01420 [UON83662.1]
GHnc
  MUK70_17060 [UON80777.1]
  MUK70_13610 [UON86017.1]
GT1
  MUK70_01005 (fragment) [UON83582.1]
  MUK70_08470 [UON85018.1]
  MUK70_00940 (fragment) [UON83569.1]
  MUK70_24255 [UON82147.1]
GT2
  MUK70_16265 [UON80627.1]
  MUK70_16155 [UON80606.1]
  MUK70_16235 [UON80621.1]
  MUK70_22530 [UON81829.1]
  MUK70_00965 [UON83574.1]
  MUK70_14765 [UON86236.1]
  MUK70_25580 [UON82396.1]
  MUK70_05875 [UON84515.1]
  MUK70_07700 [UON84866.1]
  MUK70_29080 [UON83059.1]
  MUK70_24425 [UON82179.1]
  MUK70_13285 [UON85953.1]
  MUK70_02465 [UON86458.1]
  MUK70_06925 [UON84716.1]
  MUK70_14730 [UON86229.1]
  MUK70_23395 [UON81991.1]
  MUK70_16675 [UON80703.1]
  MUK70_14640 (fragment) [UON86211.1]
  MUK70_18430 [UON81044.1]
  MUK70_17785 [UON80918.1]
  MUK70_02055 [UON83782.1]
  MUK70_00955 [UON83572.1]
  MUK70_10305 [UON85377.1]
  MUK70_17860 [UON80933.1]
  MUK70_03155 (fragment) [UON83994.1]
  MUK70_02130 [UON83797.1]
  MUK70_02085 [UON83788.1]
  MUK70_18445 [UON81047.1]
  MUK70_23210 (fragment) [UON81957.1]
  MUK70_05405 [UON84425.1]
  MUK70_02095 [UON83790.1]
  MUK70_25710 [UON82420.1]
  MUK70_24530 [UON82199.1]
  MUK70_14715 [UON86226.1]
  MUK70_02955 [UON83954.1]
  MUK70_23400 [UON81992.1]
  MUK70_25585 [UON82397.1]
  MUK70_23425 [UON81997.1]
  MUK70_00785 [UON83538.1]
  MUK70_02455 [UON83856.1]
  MUK70_02090 [UON83789.1]
  MUK70_22765 [UON81871.1]
GT3
  MUK70_09330 [UON85184.1]
  MUK70_23910 [UON82081.1]
GT4
  MUK70_24525 [UON82198.1]
  MUK70_02475 [UON83859.1]
  MUK70_14650 [UON86213.1]
  MUK70_14785 [UON86240.1]
  MUK70_14745 [UON86232.1]
  MUK70_05170 [UON84380.1]
  MUK70_14780 [UON86239.1]
  MUK70_25980 [UON82469.1]
  MUK70_18835 [UON81123.1]
  MUK70_05160 [UON84378.1]
  MUK70_14735 [UON86230.1]
  MUK70_20990 [UON81537.1]
  MUK70_18825 [UON81121.1]
  MUK70_02470 [UON83858.1]
  MUK70_09020 [UON85122.1]
  MUK70_00765 [UON83534.1]
  MUK70_12530 (BshA) [UON85808.1]
  MUK70_18855 [UON81126.1]
  MUK70_22810 [UON81879.1]
  MUK70_28190 [UON82889.1]
  MUK70_17855 [UON80932.1]
  MUK70_05885 [UON84517.1]
  MUK70_00945 [UON83570.1]
  MUK70_22370 [UON81802.1]
  MUK70_05890 [UON84518.1]
  MUK70_29100 [UON83063.1]
GT5
  MUK70_19375 (fragment) [UON81224.1]
GT9
  MUK70_05900 [UON84520.1]
  MUK70_03020 [UON83967.1]
  MUK70_29895 [UON83213.1]
  MUK70_05870 [UON84514.1]
GT14
  MUK70_02070 [UON83785.1]
GT19
  MUK70_30170 (LpxB) [UON83264.1]
GT20
  MUK70_07090 [UON84747.1]
GT22
  MUK70_12250 [UON85753.1]
GT26
  MUK70_00750 [UON83531.1]
GT28
  MUK70_24990 (MurG) [UON82288.1]
GT30
  MUK70_26900 [UON82639.1]
GT32
  MUK70_25590 [UON82398.1]
GT35
  MUK70_26805 (GlgP) [UON82622.1]
GT51
  MUK70_12220 (MtgA) [UON85747.1]
  MUK70_17980 [UON80957.1]
  MUK70_16610 [UON80690.1]
  MUK70_26080 [UON82487.1]
  MUK70_23035 (PbpC) [UON81923.1]
GT119
  MUK70_03010 (RodA) [UON83965.1]
  MUK70_24985 [UON82287.1]
GTnc
  MUK70_18790 (PseG) [UON81114.1]
  MUK70_14720 [UON86227.1]
  MUK70_20985 [UON81536.1]
  MUK70_26515 [UON82570.1]
  MUK70_02135 [UON83798.1]
  MUK70_29095 [UON83062.1]
  MUK70_26030 [UON82479.1]
  MUK70_29085 [UON83060.1]
  MUK70_02075 [UON83786.1]
  MUK70_17840 [UON80929.1]
  MUK70_00960 [UON83573.1]
PL1
  MUK70_09785 [UON85275.1]
PL26
  MUK70_08410 [UON85006.1]
PLnc
  MUK70_22375 (fragment) [UON81803.1]
CE4
  MUK70_03140 [UON83991.1]
  MUK70_13280 [UON85952.1]
CE7
  MUK70_06865 [UON84704.1]
CE9
  MUK70_29055 (NagA) [UON83054.1]
  MUK70_19710 (NagA) [UON81290.1]
CE11
  MUK70_27870 [UON82826.1]
CE14
  MUK70_01490 (Bshb1) [UON83676.1]
CE15
  MUK70_27800 [UON82814.1]
  MUK70_09820 [UON85282.1]
CE19
  MUK70_29280 [UON83097.1]
CE20
  MUK70_05265 [UON84398.1]
  MUK70_06900 [UON84711.1]
CBM6
  MUK70_29650 (fragment) [UON83165.1]
  MUK70_08280 [UON84980.1]
  MUK70_25345 [UON86414.1]
CBM6+CBM6+CBM6+CBM6+GHnc
  MUK70_19635 [UON81275.1]
CBM35
  MUK70_04950 [UON84337.1]
CBM38
  MUK70_15825 [UON80544.1]
CBM48
  MUK70_00325 (fragment) [UON83447.1]
CBM48+GH13
  MUK70_05865 (GlgX) [UON84513.1]
  MUK70_08965 (TreZ) (fragment) [UON85112.1]
  MUK70_02270 [UON83821.1]
  MUK70_09380 (GlgX) [UON85194.1]
  MUK70_03295 (GlgB) [UON84021.1]
CBM50
  MUK70_03050 (LysM) [UON83973.1]
  MUK70_01495 [UON83677.1]
CBM50+CBM50
  MUK70_16505 [UON80671.1]
CBM108
  MUK70_03895 [UON84134.1]
CBMnc
  MUK70_17420 [UON80846.1]
  MUK70_19110 [UON81173.1]
CBMnc+GH13
  MUK70_01980 (GlgB) [UON83768.1]